A KEGG organism pathway
Organism: Lutra lutra (Eurasian river otter) (Eukaryotes > Animals > Mammals > Carnivora)
The steps and any description are KEGG's general ones. This genome's genes are matched to them by orthology.

## Reaction sequence 1
1. L-Glutamate => gamma-L-Glutamyl-L-cysteine. ATP + L-Glutamate + L-Cysteine <=> ADP + Orthophosphate + gamma-L-Glutamyl-L-cysteine (R00894, EC 6.3.2.2). Catalysed by glutamate---cysteine ligase catalytic subunit: GCLC (125102208); glutamate---cysteine ligase regulatory subunit: GCLM (125098033).
2. gamma-L-Glutamyl-L-cysteine => Glutathione. ATP + gamma-L-Glutamyl-L-cysteine + Glycine <=> ADP + Orthophosphate + Glutathione (R00497, EC 6.3.2.3). Catalysed by glutathione synthase: GSS (125108375).

## Further reactions
gamma-L-Glutamyl-L-cysteine => L-Cysteine + 5-Oxoproline. gamma-L-Glutamyl-L-cysteine <=> 5-Oxoproline + L-Cysteine (R02743, EC 4.3.2.9). Catalysed by gamma-glutamylcyclotransferase: GGCT (125081184).
5-Oxoproline => L-Glutamate. ATP + 5-Oxoproline + 2 H2O <=> ADP + Orthophosphate + L-Glutamate (R00251, EC 3.5.2.9). Catalysed by 5-oxoprolinase (ATP-hydrolysing): OPLAH (125097449).
NADPH + Glutathione disulfide => NADP+ + Glutathione. 2 Glutathione + NADP+ <=> Glutathione disulfide + NADPH + H+ (R00115, EC 1.8.1.7). Catalysed by glutathione reductase (NADPH): GSR (125092315).
Glutathione => Glutathione disulfide. Hydrogen peroxide + 2 Glutathione <=> Glutathione disulfide + 2 H2O (R00274, EC 1.11.1.9). Catalysed by glutathione peroxidase: GPX1 (125080187), GPX7 (125098847), GPX3 (125099901), GPX8 (125100890), GPX5 (125103265), GPX6 (125103266), GPX2 (125103718).
Glutathione => Cys-Gly + L-Glutamate. Glutathione + H2O <=> Cys-Gly + L-Glutamate (R00494, EC 3.4.19.13). Catalysed by gamma-glutamyltranspeptidase / glutathione hydrolase: GGT6 (125086843), GGT7 (125109489); gamma-glutamyltranspeptidase / glutathione hydrolase / leukotriene-C4 hydrolase: GGT5 (125082413), GGT1 (125082655).
Cys-Gly => Glycine + L-Cysteine. Cys-Gly + H2O <=> L-Cysteine + Glycine (R00899, EC 3.4.11.1, 3.4.11.2). Catalysed by aminopeptidase N: ANPEP (125105296); cytosol aminopeptidase: LAP3 (125093573).
Glutathione + L-Amino acid => (5-L-Glutamyl)-L-amino acid + Cys-Gly. Glutathione + L-Amino acid <=> Cys-Gly + (5-L-Glutamyl)-L-amino acid (R01262, EC 2.3.2.2). Catalysed by gamma-glutamyltranspeptidase / glutathione hydrolase: GGT6, GGT7; gamma-glutamyltranspeptidase / glutathione hydrolase / leukotriene-C4 hydrolase: GGT5, GGT1.
(5-L-Glutamyl)-L-amino acid <=> 5-Oxoproline + L-Amino acid (R03749, EC 4.3.2.9). Catalysed by gamma-glutamylcyclotransferase: GGCT.
Glutathione => Glutathione disulfide. Insulin + 2 Glutathione <=> Reduced insulin + Glutathione disulfide (R02824, EC 1.8.4.2). Catalysed by protein-disulfide reductase (glutathione): TXNDC12 (125097616).
Glutathione => Glutathione disulfide. Lipid hydroperoxide + 2 Glutathione <=> Lipid + Glutathione disulfide + 2 H2O (R03167, EC 1.11.1.12). Catalysed by phospholipid-hydroperoxide glutathione peroxidase: GPX4 (125087255).
RX + Glutathione => R-S-Glutathione. RX + Glutathione <=> Halide + R-S-Glutathione (R03522, EC 2.5.1.18). Catalysed by glutathione S-transferase: 125082422, 125082423, GSTT2B (125082552), 125082646, 125082714, 125084985, GSTO1 (125084986), MGST3 (125086078), MGST2 (125093409), 125098067, 125098068, GSTM3 (125099033), GSTA4 (125101952), 125102286, 125102287, 125102985, 125105111, MGST1 (125107310); prostaglandin-H2 D-isomerase / glutathione transferase: HPGDS (125093188); glutathione S-transferase kappa 1: GSTK1 (125080922); glutathione S-transferase P: GSTP1 (125110256), 125110257; glutathione transferase: LANCL1 (125095059).
R-S-Glutathione => R-S-Cysteinylglycine + L-Glutamate. R-S-Glutathione + H2O <=> R-S-Cysteinylglycine + L-Glutamate (R03916, EC 2.3.2.2). Catalysed by gamma-glutamyltranspeptidase / glutathione hydrolase: GGT6, GGT7; gamma-glutamyltranspeptidase / glutathione hydrolase / leukotriene-C4 hydrolase: GGT5, GGT1.
R-S-Cysteinylglycine => S-Substituted L-cysteine + Glycine. R-S-Cysteinylglycine + H2O <=> S-Substituted L-cysteine + Glycine (R04951, EC 3.4.11.1, 3.4.11.2). Catalysed by aminopeptidase N: ANPEP; cytosol aminopeptidase: LAP3.
S-Substituted L-cysteine + Acetyl-CoA => S-Substituted N-acetyl-L-cysteine. Acetyl-CoA + S-Substituted L-cysteine <=> CoA + S-Substituted N-acetyl-L-cysteine (R04950, EC 2.3.1.80). Catalysed by N-acetyltransferase 8: NAT8 (125109058).
Glutathione => Glutathione disulfide. Protein dithiol + Glutathione disulfide <=> Protein disulfide + 2 Glutathione (R03915, EC 1.8.4.2). Catalysed by protein-disulfide reductase (glutathione): TXNDC12.
Glutathione <=> Cys-Gly + 5-Oxoproline (R11861, EC 4.3.2.7). Catalysed by glutathione-specific gamma-glutamylcyclotransferase: CHAC1 (125104940), CHAC2 (125108344).
Glutathione => Glutathione disulfide. 2 Glutathione + ROOH <=> Glutathione disulfide + H2O + ROH (R12578, EC 1.11.1.27). Catalysed by peroxiredoxin 6: PRDX6 (125085990).
Spermidine => Spermine. S-Adenosylmethioninamine + Spermidine <=> 5'-Methylthioadenosine + Spermine (R02869, EC 2.5.1.22). Catalysed by spermine synthase: SMS (125091805).
Tryparedoxin => Tryparedoxin disulfide. 2'-Deoxyribonucleoside diphosphate + Tryparedoxin disulfide + H2O <=> Ribonucleoside diphosphate + Tryparedoxin (R08363, EC 1.17.4.1). Catalysed by ribonucleoside-diphosphate reductase subunit M1: RRM1 (125078953); ribonucleoside-diphosphate reductase subunit M2: 125094748, RRM2B (125098538), RRM2 (125108725).
Trypanothione => Trypanothione disulfide. 2'-Deoxyribonucleoside diphosphate + Trypanothione disulfide + H2O <=> Ribonucleoside diphosphate + Trypanothione (R08364, EC 1.17.4.1). Catalysed by ribonucleoside-diphosphate reductase subunit M1: RRM1; ribonucleoside-diphosphate reductase subunit M2: 125094748, RRM2B, RRM2.
NADP+ => NADPH. Isocitrate + NADP+ <=> 2-Oxoglutarate + CO2 + NADPH + H+ (R00267, EC 1.1.1.42). Catalysed by isocitrate dehydrogenase: IDH1 (125095181), IDH2 (125103742).
NADP+ => NADPH. 6-Phospho-D-gluconate + NADP+ <=> D-Ribulose 5-phosphate + CO2 + NADPH + H+ (R01528, EC 1.1.1.44). Catalysed by 6-phosphogluconate dehydrogenase: PGD (125096812).
NADP+ => NADPH. beta-D-Glucose 6-phosphate + NADP+ <=> D-Glucono-1,5-lactone 6-phosphate + NADPH + H+ (R02736, EC 1.1.1.363, 1.1.1.49). Catalysed by glucose-6-phosphate 1-dehydrogenase: G6PD (125091306).
L-Ornithine => Putrescine. L-Ornithine <=> Putrescine + CO2 (R00670, EC 4.1.1.17). Catalysed by ornithine decarboxylase: 125097413, ODC1 (125109379).
Putrescine => Spermidine. S-Adenosylmethioninamine + Putrescine <=> 5'-Methylthioadenosine + Spermidine (R01920, EC 2.5.1.16). Catalysed by spermidine synthase: SRM (125098609).
Cadaverine => Aminopropylcadaverine. S-Adenosylmethioninamine + Cadaverine <=> 5'-Methylthioadenosine + Aminopropylcadaverine (R08359, EC 2.5.1.16). Catalysed by spermidine synthase: SRM.

Name of this pathway: Glutathione metabolism - Lutra lutra (Eurasian river otter)
KEGG pathway llv00480
Class: Metabolism > Metabolism of other amino acids

## Modules complete in this genome
Glutathione biosynthesis, glutamate => glutathione (M00118)
